(R)-mevalonate degradation in Allotamlana fucoidanivorans

Class: Metabolic intermediate metabolism. Proteins placed by automatic annotation (unreviewed entries).

Sub-pathway: (S)-3-hydroxy-3-methylglutaryl-CoA from (R)-mevalonate
Step 1 of 1: hydroxymethylglutaryl-CoA reductase (EC 1.1.1.88). Genes: FGF67_08820 (A0A5C4SLC7)
  (R)-mevalonate + 2 NAD(+) + CoA = (3S)-3-hydroxy-3-methylglutaryl-CoA + 2 NADH + 2 H(+) [RHEA:14833]
